Organism: Glycine max
Source: MapMan bin assignment (MapMan store resource 533)

Genes assigned to this bin (2):
- LOC100808106 (pentatricopeptide repeat-containing protein At3g49170, chloroplastic)
- glyma.03g264700

MapMan bin: RNA processing > organelle machinery > RNA modification > C-to-U RNA editing > PPR-type RNA editing factor activities > RNA editing factor (ECD1)
Identifier: 16.6.2.2.4.55
Parent bin: RNA processing > organelle machinery > RNA modification > C-to-U RNA editing > PPR-type RNA editing factor activities
